EMBL GEMs Mycobacterium bohemicum DSM 44277: Phosphate and sulfur
Organism: Mycobacterium bohemicum DSM 44277
6 reactions and 1 gene.
The model file names no subsystems; reactions are grouped by the subsystem or pathway that their identifiers have in BiGG, VMH, KEGG or MetaCyc, so a group may be only a fragment of its pathway.

1. FmnRD dependent monooxygenase  methanesulfonate (FDMO_1)
   Methanesulfonate + O2 + Flavin mononucleotide reduced => Formaldehyde + FMN + H+ + H2O + Sulfite  (cytosol)
   Genes: WP_085179325.1

2. FMN dependent monooxygenase  butanesulfonate (FDMO2_1)
   O2 + Butanesulfonate + Flavin mononucleotide reduced => Butanal + FMN + H+ + H2O + Sulfite  (cytosol)
   Genes: WP_085179325.1

3. FMN dependent monooxygenase  hexanesulfonate (FDMO3_1)
   O2 + Flavin mononucleotide reduced + Hexanesulfonate => FMN + H+ + H2O + Sulfite + Hexanal  (cytosol)
   Genes: WP_085179325.1

4. FMN dependent monooxygenase  taurine (FDMO4_1)
   O2 + Taurine + Flavin mononucleotide reduced => FMN + H+ + H2O + Sulfite + Aminoacetaldehyde  (cytosol)
   Genes: WP_085179325.1

5. FMN dependent monooxygenase  sulfoacetate (FDMO5_1)
   O2 + Flavin mononucleotide reduced + Sulfoacetate => FMN + Glyoxylate + H+ + H2O + Sulfite  (cytosol)
   Genes: WP_085179325.1

6. FMN dependent monooxygenase  isethionate (FDMO6_1)
   O2 + Flavin mononucleotide reduced + Isethionate => FMN + Glycolaldehyde + H+ + H2O + Sulfite  (cytosol)
   Genes: WP_085179325.1